# Photosynthesis > calvin cycle > ribulose-1,5-bisphosphat carboxylase/oxygenase (RuBisCo) activity > RuBisCo regulation > xylulose-1,5-bisphosphate phosphatase (CbbY)

Organism: Medicago truncatula
Source: MapMan bin assignment (PLAZA 5.0)

Genes assigned to this bin (1):
- Medtr3g075230

Identifier: 1.2.1.3.3
Parent bin: Photosynthesis > calvin cycle > ribulose-1,5-bisphosphat carboxylase/oxygenase (RuBisCo) activity > RuBisCo regulation
